Pathway: Glycerophospholipid metabolism - Helicobacter acinonychis
KEGG pathway hac00564
Organism: Helicobacter acinonychis (Prokaryotes > Bacteria > Campylobacterota > Helicobacter)
Genes are placed on KEGG's reference pathway by orthology. The organism may not use every step.
Class: Metabolism > Lipid metabolism

## Phosphatidylethanolamine (PE) biosynthesis, PA => PS => PE (module M00093, complete in this genome)
Step 1: Phosphatidate => CDP-diacylglycerol. CTP + Phosphatidate <=> Diphosphate + CDP-diacylglycerol (R01799, EC 2.7.7.41). Catalysed by phosphatidate cytidylyltransferase: cdsA (Hac_1504).
Step 2: CDP-diacylglycerol => Phosphatidylserine. CDP-diacylglycerol + L-Serine <=> CMP + Phosphatidylserine (R01800, EC 2.7.8.8). Catalysed by CDP-diacylglycerol---serine O-phosphatidyltransferase: pssA (Hac_1181).
Step 3: Phosphatidylserine => Phosphatidylethanolamine. Phosphatidylserine <=> Phosphatidylethanolamine + CO2 (R02055, EC 4.1.1.65). Catalysed by phosphatidylserine decarboxylase: psd (Hac_0198).

## Further reactions
  1,2-Diacyl-sn-glycerol => Phosphatidate. ATP + 1,2-Diacyl-sn-glycerol <=> ADP + Phosphatidate (R02240, EC 2.7.1.107). Catalysed by diacylglycerol kinase (ATP): dgkA (Hac_0960).
  Phosphatidylcholine => 1-Acyl-sn-glycero-3-phosphocholine. Phosphatidylcholine + H2O <=> 1-Acyl-sn-glycero-3-phosphocholine + Fatty acid (R01315, EC 3.1.1.4). Catalysed by phospholipase A1/A2: pldA (Hac_0820).
  Phosphatidylcholine => 2-Acyl-sn-glycero-3-phosphocholine. Phosphatidylcholine + H2O <=> 2-Acyl-sn-glycero-3-phosphocholine + Fatty acid (R01316, EC 3.1.1.32). Catalysed by phospholipase A1/A2: pldA.
  sn-Glycerol 3-phosphate <=> Glycerone phosphate. sn-Glycerol 3-phosphate + NAD+ <=> Glycerone phosphate + NADH + H+ (R00842, EC 1.1.1.94). Catalysed by glycerol-3-phosphate dehydrogenase (NAD(P)+): gpsA (Hac_1037).
  1-Acyl-sn-glycerol 3-phosphate => Phosphatidate. Phosphatidate + CoA <=> 1-Acyl-sn-glycerol 3-phosphate + Acyl-CoA (R02241, EC 2.3.1.51). Catalysed by 1-acyl-sn-glycerol-3-phosphate acyltransferase: plsC (Hac_0277).
  sn-Glycerol 3-phosphate <=> Glycerone phosphate. sn-Glycerol 3-phosphate + NADP+ <=> Glycerone phosphate + NADPH + H+ (R00844, EC 1.1.1.94). Catalysed by glycerol-3-phosphate dehydrogenase (NAD(P)+): gpsA.
  sn-Glycerol 3-phosphate => 1-Acyl-sn-glycerol 3-phosphate. Acyl phosphate + sn-Glycerol 3-phosphate <=> 1-Acyl-sn-glycerol 3-phosphate + Orthophosphate (R12241, EC 2.3.1.275). Catalysed by acyl phosphate:glycerol-3-phosphate acyltransferase: Hac_0075.
  Phosphatidylserine => 2-Acyl-sn-glycero-3-phosphoserine. Phosphatidylserine + H2O <=> 2-Acyl-sn-glycero-3-phosphoserine + Fatty acid (R04034, EC 3.1.1.32). Catalysed by phospholipase A1/A2: pldA.
  Phosphatidylethanolamine => 1-Acyl-sn-glycero-3-phosphoethanolamine. Phosphatidylethanolamine + H2O <=> 1-Acyl-sn-glycero-3-phosphoethanolamine + Fatty acid (R02053, EC 3.1.1.4). Catalysed by phospholipase A1/A2: pldA.
  Phosphatidylethanolamine => 2-Acyl-sn-glycero-3-phosphoethanolamine. Phosphatidylethanolamine + H2O <=> 2-Acyl-sn-glycero-3-phosphoethanolamine + Fatty acid (R02054, EC 3.1.1.32). Catalysed by phospholipase A1/A2: pldA.
  CDP-diacylglycerol => Phosphatidate. CDP-diacylglycerol + H2O <=> CMP + Phosphatidate (R01797, EC 3.6.1.26). Catalysed by CDP-diacylglycerol pyrophosphatase: cdh (Hac_1235).
  CDP-diacylglycerol => Phosphatidylglycerophosphate. CDP-diacylglycerol + sn-Glycerol 3-phosphate <=> CMP + Phosphatidylglycerophosphate (R01801, EC 2.7.8.5). Catalysed by CDP-diacylglycerol---glycerol-3-phosphate 3-phosphatidyltransferase: pgsA (Hac_1120).
  Phosphatidylglycerophosphate => Phosphatidylglycerol. Phosphatidylglycerophosphate + H2O <=> Phosphatidylglycerol + Orthophosphate (R02029, EC 3.1.3.27). Catalysed by phosphatidylglycerophosphatase A: pgpA (Hac_0682).

## Modules complete in this genome
  Phosphatidylethanolamine (PE) biosynthesis, PA => PS => PE (M00093)
